L-arginine biosynthesis in Tepidanaerobacter acetatoxydans Re1

Class: Amino-acid biosynthesis. Proteins placed by automatic annotation (unreviewed entries).

Sub-pathway: carbamoyl phosphate from bicarbonate
Step 1 of 1: carbamoyl-phosphate synthase (glutamine-hydrolyzing) (EC 6.3.5.5); carbamoyl-phosphate synthase (ammonia) (EC 6.3.4.16). Genes: pyrAB (TEPIRE1_2653, F4LTW9)
  hydrogencarbonate + L-glutamine + 2 ATP + H2O = carbamoyl phosphate + L-glutamate + 2 ADP + phosphate + 2 H(+) [RHEA:18633]
  hydrogencarbonate + NH4(+) + 2 ATP = carbamoyl phosphate + 2 ADP + phosphate + 2 H(+) [RHEA:18029]

Not placed at a step:
Other members. Genes: argR (TEPIRE1_1499, F4LV08)
